Pathway: Cysteine and methionine metabolism - Flavobacterium acetivorans
KEGG pathway fav00270
Organism: Flavobacterium acetivorans (Prokaryotes > Bacteria > Bacteroidota > Flavobacterium)
Derived from the reference map by orthology, which does not show that the pathway is active here.
Only part of this genome's gene assignments is listed here.
Class: Metabolism > Amino acid metabolism

[Cysteine biosynthesis, homocysteine + serine => cysteine (module M00338, complete in this genome)]
1. L-Serine + L-Homocysteine => L-Cystathionine. L-Serine + L-Homocysteine <=> L-Cystathionine + H2O (R01290, EC 4.2.1.22). Catalysed by cystathionine beta-synthase: LNP19_07365.
2. L-Cystathionine <=> L-Cysteine. L-Cystathionine + H2O <=> L-Cysteine + Ammonia + 2-Oxobutanoate (R01001, EC 4.4.1.1). Catalysed by cystathionine gamma-lyase: LNP19_03620.

[Methionine biosynthesis, aspartate => homoserine => methionine (module M00017, partly present)]
1. L-Aspartate => 4-Phospho-L-aspartate. ATP + L-Aspartate <=> ADP + 4-Phospho-L-aspartate (R00480, EC 2.7.2.4). Catalysed by bifunctional aspartokinase / homoserine dehydrogenase 1: thrA (LNP19_02550), thrA (LNP19_09740).
2. 4-Phospho-L-aspartate => L-Aspartate 4-semialdehyde. Reaction R02291.
3. L-Aspartate 4-semialdehyde <=> L-Homoserine. L-Homoserine + NAD+ <=> L-Aspartate 4-semialdehyde + NADH + H+ (R01773, EC 1.1.1.3). Catalysed by bifunctional aspartokinase / homoserine dehydrogenase 1: thrA. Alternatively: L-Homoserine + NADP+ <=> L-Aspartate 4-semialdehyde + NADPH + H+ (R01775, EC 1.1.1.3). Catalysed by bifunctional aspartokinase / homoserine dehydrogenase 1: thrA.
4. L-Homoserine <=> O-Succinyl-L-homoserine. Reaction R01777.
5. O-Succinyl-L-homoserine => L-Cystathionine. Reaction R03260.
6. From the product of step 3: L-Homoserine => O-Phospho-L-homoserine. ATP + L-Homoserine <=> ADP + O-Phospho-L-homoserine (R01771, EC 2.7.1.39). Catalysed by homoserine kinase: LNP19_09735.
7. O-Phospho-L-homoserine => L-Cystathionine. Reaction R13363.
8. L-Cystathionine => L-Homocysteine. Reaction R01286.
9. L-Homocysteine => L-Methionine. 5-Methyltetrahydrofolate + L-Homocysteine <=> Tetrahydrofolate + L-Methionine (R00946, EC 2.1.1.13). Catalysed by 5-methyltetrahydrofolate--homocysteine methyltransferase: metH (LNP19_02480).

[Methionine degradation (module M00035, partly present)]
1. L-Methionine => S-Adenosyl-L-methionine. Orthophosphate + Diphosphate + S-Adenosyl-L-methionine <=> ATP + L-Methionine + H2O (R00177, EC 2.5.1.6). Catalysed by S-adenosylmethionine synthetase: metK (LNP19_02570).
2. S-Adenosyl-L-methionine => S-Adenosyl-L-homocysteine. Reaction R04858.
3. S-Adenosyl-L-homocysteine => L-Homocysteine. S-Adenosyl-L-homocysteine + H2O <=> Adenosine + L-Homocysteine (R00192, EC 3.13.2.1). Catalysed by adenosylhomocysteinase: ahcY (LNP19_05975).
4. L-Serine + L-Homocysteine => L-Cystathionine. Reaction R01290 (LNP19_07365), as in step 1 of module M00338.

[Further reactions]
- L-Cysteine <=> Pyruvate. L-Cysteine + H2O <=> Hydrogen sulfide + Pyruvate + Ammonia (R00782, EC 4.4.1.1). Catalysed by cystathionine gamma-lyase: LNP19_03620.
- L-Cystine => Thiocysteine. L-Cystine + H2O <=> Pyruvate + Ammonia + Thiocysteine (R02408, EC 4.4.1.1). Catalysed by cystathionine gamma-lyase: LNP19_03620.
- O-Phospho-L-serine <=> 3-Phosphonooxypyruvate. O-Phospho-L-serine + 2-Oxoglutarate <=> 3-Phosphonooxypyruvate + L-Glutamate (R04173, EC 2.6.1.52). Catalysed by phosphoserine aminotransferase: serC (LNP19_14525).
- 3-Phosphonooxypyruvate <=> 3-Phospho-D-glycerate. 3-Phospho-D-glycerate + NAD+ <=> 3-Phosphonooxypyruvate + NADH + H+ (R01513, EC 1.1.1.95). Catalysed by D-3-phosphoglycerate dehydrogenase / 2-oxoglutarate reductase: serA (LNP19_07100).
- O-Acetyl-L-serine => S-Sulfo-L-cysteine. O-Acetyl-L-serine + Thiosulfate <=> S-Sulfo-L-cysteine + Acetate (R03132, EC 2.5.1.144). Catalysed by S-sulfo-L-cysteine synthase (O-acetyl-L-serine-dependent): cysM (LNP19_14400).
- (2R)-3-Sulfolactate <=> 3-Sulfopyruvate. (2R)-3-Sulfolactate + NAD+ <=> 3-Sulfopyruvate + NADH + H+ (R07136, EC 1.1.1.37). Catalysed by malate dehydrogenase: mdh (LNP19_15165).

[Modules complete in this genome]
- Cysteine biosynthesis, homocysteine + serine => cysteine (M00338)
